Organism: Solanum tuberosum
Source: MapMan bin assignment (Mercator4 v7, UniTato) (part 12 of 25)

Annotated, continued:
Soltu.DM.03G004270, Soltu.DM.03G004360, Soltu.DM.03G004370, Soltu.DM.03G004400, Soltu.DM.03G004420, Soltu.DM.03G004430, Soltu.DM.03G004440, Soltu.DM.03G004450, Soltu.DM.03G004460, Soltu.DM.03G004470, Soltu.DM.03G004490, Soltu.DM.03G004510, Soltu.DM.03G004540, Soltu.DM.03G004550, Soltu.DM.03G004560, Soltu.DM.03G004580, Soltu.DM.03G004600, Soltu.DM.03G004610, Soltu.DM.03G004620, Soltu.DM.03G004630, Soltu.DM.03G004640, Soltu.DM.03G004660, Soltu.DM.03G004680, Soltu.DM.03G004690, Soltu.DM.03G004700,
Soltu.DM.03G004710, Soltu.DM.03G004720, Soltu.DM.03G004740, Soltu.DM.03G004750, Soltu.DM.03G004760, Soltu.DM.03G004780, Soltu.DM.03G004800, Soltu.DM.03G004820, Soltu.DM.03G004850, Soltu.DM.03G004880, Soltu.DM.03G004890, Soltu.DM.03G004910, Soltu.DM.03G004930, Soltu.DM.03G004940, Soltu.DM.03G004950, Soltu.DM.03G004990, Soltu.DM.03G005020, Soltu.DM.03G005040, Soltu.DM.03G005060, Soltu.DM.03G005070, Soltu.DM.03G005080, Soltu.DM.03G005090, Soltu.DM.03G005100, Soltu.DM.03G005110, Soltu.DM.03G005120,
Soltu.DM.03G005130, Soltu.DM.03G005150, Soltu.DM.03G005160, Soltu.DM.03G005180, Soltu.DM.03G005190, Soltu.DM.03G005200, Soltu.DM.03G005210, Soltu.DM.03G005250, Soltu.DM.03G005270, Soltu.DM.03G005300, Soltu.DM.03G005330, Soltu.DM.03G005340, Soltu.DM.03G005350, Soltu.DM.03G005390, Soltu.DM.03G005460, Soltu.DM.03G005490, Soltu.DM.03G005500, Soltu.DM.03G005530, Soltu.DM.03G005540, Soltu.DM.03G005550, Soltu.DM.03G005560, Soltu.DM.03G005600, Soltu.DM.03G005630, Soltu.DM.03G005640, Soltu.DM.03G005650,
Soltu.DM.03G005660, Soltu.DM.03G005670, Soltu.DM.03G005680, Soltu.DM.03G005690, Soltu.DM.03G005700, Soltu.DM.03G005780, Soltu.DM.03G005800, Soltu.DM.03G005820, Soltu.DM.03G005840, Soltu.DM.03G005860, Soltu.DM.03G005880, Soltu.DM.03G005890, Soltu.DM.03G005910, Soltu.DM.03G005940, Soltu.DM.03G005970, Soltu.DM.03G005980, Soltu.DM.03G005990, Soltu.DM.03G006000, Soltu.DM.03G006010, Soltu.DM.03G006020, Soltu.DM.03G006030, Soltu.DM.03G006050, Soltu.DM.03G006060, Soltu.DM.03G006090, Soltu.DM.03G006120,
Soltu.DM.03G006130, Soltu.DM.03G006140, Soltu.DM.03G006150, Soltu.DM.03G006160, Soltu.DM.03G006170, Soltu.DM.03G006180, Soltu.DM.03G006190, Soltu.DM.03G006200, Soltu.DM.03G006210, Soltu.DM.03G006220, Soltu.DM.03G006250, Soltu.DM.03G006270, Soltu.DM.03G006280, Soltu.DM.03G006290, Soltu.DM.03G006320, Soltu.DM.03G006330, Soltu.DM.03G006340, Soltu.DM.03G006370, Soltu.DM.03G006380, Soltu.DM.03G006410, Soltu.DM.03G006430, Soltu.DM.03G006440, Soltu.DM.03G006460, Soltu.DM.03G006470, Soltu.DM.03G006480,
Soltu.DM.03G006490, Soltu.DM.03G006500, Soltu.DM.03G006510, Soltu.DM.03G006520, Soltu.DM.03G006530, Soltu.DM.03G006560, Soltu.DM.03G006570, Soltu.DM.03G006580, Soltu.DM.03G006590, Soltu.DM.03G006620, Soltu.DM.03G006630, Soltu.DM.03G006640, Soltu.DM.03G006650, Soltu.DM.03G006660, Soltu.DM.03G006670, Soltu.DM.03G006680, Soltu.DM.03G006690, Soltu.DM.03G006700, Soltu.DM.03G006710, Soltu.DM.03G006720, Soltu.DM.03G006730, Soltu.DM.03G006740, Soltu.DM.03G006750, Soltu.DM.03G006760, Soltu.DM.03G006780,
Soltu.DM.03G006790, Soltu.DM.03G006860, Soltu.DM.03G006880, Soltu.DM.03G006890, Soltu.DM.03G006900, Soltu.DM.03G006910, Soltu.DM.03G006920, Soltu.DM.03G006940, Soltu.DM.03G006950, Soltu.DM.03G006960, Soltu.DM.03G006970, Soltu.DM.03G006980, Soltu.DM.03G006990, Soltu.DM.03G007000, Soltu.DM.03G007010, Soltu.DM.03G007020, Soltu.DM.03G007030, Soltu.DM.03G007040, Soltu.DM.03G007050, Soltu.DM.03G007060, Soltu.DM.03G007070, Soltu.DM.03G007080, Soltu.DM.03G007100, Soltu.DM.03G007110, Soltu.DM.03G007120,
Soltu.DM.03G007130, Soltu.DM.03G007140, Soltu.DM.03G007170, Soltu.DM.03G007180, Soltu.DM.03G007190, Soltu.DM.03G007200, Soltu.DM.03G007210, Soltu.DM.03G007220, Soltu.DM.03G007230, Soltu.DM.03G007250, Soltu.DM.03G007260, Soltu.DM.03G007270, Soltu.DM.03G007280, Soltu.DM.03G007290, Soltu.DM.03G007300, Soltu.DM.03G007310, Soltu.DM.03G007330, Soltu.DM.03G007340, Soltu.DM.03G007350, Soltu.DM.03G007370, Soltu.DM.03G007380, Soltu.DM.03G007390, Soltu.DM.03G007400, Soltu.DM.03G007410, Soltu.DM.03G007420,
Soltu.DM.03G007430, Soltu.DM.03G007450, Soltu.DM.03G007460, Soltu.DM.03G007470, Soltu.DM.03G007480, Soltu.DM.03G007490, Soltu.DM.03G007500, Soltu.DM.03G007510, Soltu.DM.03G007530, Soltu.DM.03G007540, Soltu.DM.03G007550, Soltu.DM.03G007560, Soltu.DM.03G007580, Soltu.DM.03G007590, Soltu.DM.03G007600, Soltu.DM.03G007620, Soltu.DM.03G007630, Soltu.DM.03G007640, Soltu.DM.03G007650, Soltu.DM.03G007670, Soltu.DM.03G007680, Soltu.DM.03G007690, Soltu.DM.03G007710, Soltu.DM.03G007720, Soltu.DM.03G007740,
Soltu.DM.03G007750, Soltu.DM.03G007780, Soltu.DM.03G007790, Soltu.DM.03G007810, Soltu.DM.03G007820, Soltu.DM.03G007840, Soltu.DM.03G007850, Soltu.DM.03G007860, Soltu.DM.03G007870, Soltu.DM.03G007880, Soltu.DM.03G007890, Soltu.DM.03G007900, Soltu.DM.03G007910, Soltu.DM.03G007940, Soltu.DM.03G007950, Soltu.DM.03G007960, Soltu.DM.03G007970, Soltu.DM.03G007980, Soltu.DM.03G007990, Soltu.DM.03G008000, Soltu.DM.03G008010, Soltu.DM.03G008020, Soltu.DM.03G008030, Soltu.DM.03G008040, Soltu.DM.03G008050,
Soltu.DM.03G008060, Soltu.DM.03G008070, Soltu.DM.03G008080, Soltu.DM.03G008100, Soltu.DM.03G008110, Soltu.DM.03G008120, Soltu.DM.03G008130, Soltu.DM.03G008140, Soltu.DM.03G008150, Soltu.DM.03G008160, Soltu.DM.03G008170, Soltu.DM.03G008180, Soltu.DM.03G008190, Soltu.DM.03G008200, Soltu.DM.03G008220, Soltu.DM.03G008230, Soltu.DM.03G008240, Soltu.DM.03G008250, Soltu.DM.03G008260, Soltu.DM.03G008270, Soltu.DM.03G008280, Soltu.DM.03G008290, Soltu.DM.03G008300, Soltu.DM.03G008320, Soltu.DM.03G008330,
Soltu.DM.03G008340, Soltu.DM.03G008350, Soltu.DM.03G008360, Soltu.DM.03G008370, Soltu.DM.03G008380, Soltu.DM.03G008390, Soltu.DM.03G008400, Soltu.DM.03G008450, Soltu.DM.03G008460, Soltu.DM.03G008470, Soltu.DM.03G008480, Soltu.DM.03G008490, Soltu.DM.03G008520, Soltu.DM.03G008550, Soltu.DM.03G008560, Soltu.DM.03G008570, Soltu.DM.03G008590, Soltu.DM.03G008610, Soltu.DM.03G008620, Soltu.DM.03G008630, Soltu.DM.03G008640, Soltu.DM.03G008660, Soltu.DM.03G008670, Soltu.DM.03G008680, Soltu.DM.03G008690,
Soltu.DM.03G008700, Soltu.DM.03G008740, Soltu.DM.03G008750, Soltu.DM.03G008760, Soltu.DM.03G008770, Soltu.DM.03G008780, Soltu.DM.03G008790, Soltu.DM.03G008810, Soltu.DM.03G008840, Soltu.DM.03G008860, Soltu.DM.03G008870, Soltu.DM.03G008880, Soltu.DM.03G008890, Soltu.DM.03G008910, Soltu.DM.03G008930, Soltu.DM.03G008940, Soltu.DM.03G008950, Soltu.DM.03G008960, Soltu.DM.03G008970, Soltu.DM.03G008990, Soltu.DM.03G009000, Soltu.DM.03G009010, Soltu.DM.03G009030, Soltu.DM.03G009040, Soltu.DM.03G009050,
Soltu.DM.03G009060, Soltu.DM.03G009070, Soltu.DM.03G009080, Soltu.DM.03G009090, Soltu.DM.03G009100, Soltu.DM.03G009110, Soltu.DM.03G009120, Soltu.DM.03G009130, Soltu.DM.03G009140, Soltu.DM.03G009150, Soltu.DM.03G009180, Soltu.DM.03G009200, Soltu.DM.03G009210, Soltu.DM.03G009220, Soltu.DM.03G009240, Soltu.DM.03G009250, Soltu.DM.03G009260, Soltu.DM.03G009270, Soltu.DM.03G009290, Soltu.DM.03G009300, Soltu.DM.03G009330, Soltu.DM.03G009360, Soltu.DM.03G009370, Soltu.DM.03G009380, Soltu.DM.03G009390,
Soltu.DM.03G009400, Soltu.DM.03G009410, Soltu.DM.03G009420, Soltu.DM.03G009440, Soltu.DM.03G009460, Soltu.DM.03G009470, Soltu.DM.03G009480, Soltu.DM.03G009490, Soltu.DM.03G009500, Soltu.DM.03G009510, Soltu.DM.03G009520, Soltu.DM.03G009530, Soltu.DM.03G009540, Soltu.DM.03G009550, Soltu.DM.03G009570, Soltu.DM.03G009580, Soltu.DM.03G009590, Soltu.DM.03G009600, Soltu.DM.03G009620, Soltu.DM.03G009640, Soltu.DM.03G009650, Soltu.DM.03G009670, Soltu.DM.03G009700, Soltu.DM.03G009710, Soltu.DM.03G009740,
Soltu.DM.03G009750, Soltu.DM.03G009760, Soltu.DM.03G009800, Soltu.DM.03G009810, Soltu.DM.03G009840, Soltu.DM.03G009850, Soltu.DM.03G009860, Soltu.DM.03G009870, Soltu.DM.03G009890, Soltu.DM.03G009900, Soltu.DM.03G009930, Soltu.DM.03G009940, Soltu.DM.03G009950, Soltu.DM.03G009960, Soltu.DM.03G010000, Soltu.DM.03G010010, Soltu.DM.03G010020, Soltu.DM.03G010040, Soltu.DM.03G010050, Soltu.DM.03G010060, Soltu.DM.03G010080, Soltu.DM.03G010100, Soltu.DM.03G010110, Soltu.DM.03G010130, Soltu.DM.03G010140,
Soltu.DM.03G010150, Soltu.DM.03G010170, Soltu.DM.03G010210, Soltu.DM.03G010220, Soltu.DM.03G010230, Soltu.DM.03G010240, Soltu.DM.03G010250, Soltu.DM.03G010280, Soltu.DM.03G010290, Soltu.DM.03G010300, Soltu.DM.03G010320, Soltu.DM.03G010370, Soltu.DM.03G010380, Soltu.DM.03G010390, Soltu.DM.03G010400, Soltu.DM.03G010450, Soltu.DM.03G010510, Soltu.DM.03G010520, Soltu.DM.03G010530, Soltu.DM.03G010540, Soltu.DM.03G010550, Soltu.DM.03G010560, Soltu.DM.03G010570, Soltu.DM.03G010580, Soltu.DM.03G010590,
Soltu.DM.03G010600, Soltu.DM.03G010610, Soltu.DM.03G010620, Soltu.DM.03G010630, Soltu.DM.03G010640, Soltu.DM.03G010650, Soltu.DM.03G010660, Soltu.DM.03G010680, Soltu.DM.03G010690, Soltu.DM.03G010700, Soltu.DM.03G010710, Soltu.DM.03G010720, Soltu.DM.03G010740, Soltu.DM.03G010750, Soltu.DM.03G010760, Soltu.DM.03G010770, Soltu.DM.03G010780, Soltu.DM.03G010790, Soltu.DM.03G010800, Soltu.DM.03G010820, Soltu.DM.03G010830, Soltu.DM.03G010840, Soltu.DM.03G010850, Soltu.DM.03G010860, Soltu.DM.03G010880,
Soltu.DM.03G010900, Soltu.DM.03G010950, Soltu.DM.03G010970, Soltu.DM.03G010980, Soltu.DM.03G010990, Soltu.DM.03G011000, Soltu.DM.03G011010, Soltu.DM.03G011020, Soltu.DM.03G011030, Soltu.DM.03G011040, Soltu.DM.03G011050, Soltu.DM.03G011060, Soltu.DM.03G011090, Soltu.DM.03G011120, Soltu.DM.03G011130, Soltu.DM.03G011140, Soltu.DM.03G011180, Soltu.DM.03G011190, Soltu.DM.03G011200, Soltu.DM.03G011210, Soltu.DM.03G011220, Soltu.DM.03G011230, Soltu.DM.03G011240, Soltu.DM.03G011250, Soltu.DM.03G011260,
Soltu.DM.03G011270, Soltu.DM.03G011280, Soltu.DM.03G011290, Soltu.DM.03G011320, Soltu.DM.03G011330, Soltu.DM.03G011370, Soltu.DM.03G011390, Soltu.DM.03G011400, Soltu.DM.03G011410, Soltu.DM.03G011470, Soltu.DM.03G011500, Soltu.DM.03G011530, Soltu.DM.03G011550, Soltu.DM.03G011650, Soltu.DM.03G011670, Soltu.DM.03G011700, Soltu.DM.03G011710, Soltu.DM.03G011760, Soltu.DM.03G011800, Soltu.DM.03G011820, Soltu.DM.03G011840, Soltu.DM.03G011860, Soltu.DM.03G011870, Soltu.DM.03G011880, Soltu.DM.03G011930,
Soltu.DM.03G011960, Soltu.DM.03G011970, Soltu.DM.03G012020, Soltu.DM.03G012030, Soltu.DM.03G012050, Soltu.DM.03G012060, Soltu.DM.03G012070, Soltu.DM.03G012080, Soltu.DM.03G012090, Soltu.DM.03G012150, Soltu.DM.03G012160, Soltu.DM.03G012170, Soltu.DM.03G012180, Soltu.DM.03G012190, Soltu.DM.03G012200, Soltu.DM.03G012230, Soltu.DM.03G012240, Soltu.DM.03G012250, Soltu.DM.03G012290, Soltu.DM.03G012300, Soltu.DM.03G012310, Soltu.DM.03G012320, Soltu.DM.03G012330, Soltu.DM.03G012340, Soltu.DM.03G012350,
Soltu.DM.03G012360, Soltu.DM.03G012400, Soltu.DM.03G012420, Soltu.DM.03G012430, Soltu.DM.03G012440, Soltu.DM.03G012450, Soltu.DM.03G012460, Soltu.DM.03G012490, Soltu.DM.03G012500, Soltu.DM.03G012520, Soltu.DM.03G012530, Soltu.DM.03G012550, Soltu.DM.03G012560, Soltu.DM.03G012580, Soltu.DM.03G012590, Soltu.DM.03G012600, Soltu.DM.03G012610, Soltu.DM.03G012620, Soltu.DM.03G012650, Soltu.DM.03G012660, Soltu.DM.03G012670, Soltu.DM.03G012680, Soltu.DM.03G012700, Soltu.DM.03G012730, Soltu.DM.03G012750,
Soltu.DM.03G012760, Soltu.DM.03G012790, Soltu.DM.03G012820, Soltu.DM.03G012830, Soltu.DM.03G012840, Soltu.DM.03G012850, Soltu.DM.03G012860, Soltu.DM.03G012870, Soltu.DM.03G012880, Soltu.DM.03G012890, Soltu.DM.03G012930, Soltu.DM.03G012940, Soltu.DM.03G012950, Soltu.DM.03G012960, Soltu.DM.03G012970, Soltu.DM.03G012990, Soltu.DM.03G013010, Soltu.DM.03G013020, Soltu.DM.03G013030, Soltu.DM.03G013040, Soltu.DM.03G013050, Soltu.DM.03G013060, Soltu.DM.03G013070, Soltu.DM.03G013110, Soltu.DM.03G013160,
Soltu.DM.03G013190, Soltu.DM.03G013200, Soltu.DM.03G013250, Soltu.DM.03G013260, Soltu.DM.03G013280, Soltu.DM.03G013310, Soltu.DM.03G013320, Soltu.DM.03G013330, Soltu.DM.03G013360, Soltu.DM.03G013370, Soltu.DM.03G013400, Soltu.DM.03G013420, Soltu.DM.03G013430, Soltu.DM.03G013450, Soltu.DM.03G013470, Soltu.DM.03G013480, Soltu.DM.03G013490, Soltu.DM.03G013500, Soltu.DM.03G013520, Soltu.DM.03G013530, Soltu.DM.03G013540, Soltu.DM.03G013580, Soltu.DM.03G013620, Soltu.DM.03G013630, Soltu.DM.03G013640,
Soltu.DM.03G013650, Soltu.DM.03G013690, Soltu.DM.03G013700, Soltu.DM.03G013710, Soltu.DM.03G013720, Soltu.DM.03G013730, Soltu.DM.03G013740, Soltu.DM.03G013750, Soltu.DM.03G013770, Soltu.DM.03G013780, Soltu.DM.03G013810, Soltu.DM.03G013840, Soltu.DM.03G013850, Soltu.DM.03G013860, Soltu.DM.03G013870, Soltu.DM.03G013880, Soltu.DM.03G013910, Soltu.DM.03G013930, Soltu.DM.03G013940, Soltu.DM.03G013970, Soltu.DM.03G013980, Soltu.DM.03G013990, Soltu.DM.03G014010, Soltu.DM.03G014020, Soltu.DM.03G014030,
Soltu.DM.03G014040, Soltu.DM.03G014050, Soltu.DM.03G014090, Soltu.DM.03G014100, Soltu.DM.03G014110, Soltu.DM.03G014120, Soltu.DM.03G014130, Soltu.DM.03G014150, Soltu.DM.03G014160, Soltu.DM.03G014170, Soltu.DM.03G014190, Soltu.DM.03G014200, Soltu.DM.03G014210, Soltu.DM.03G014240, Soltu.DM.03G014250, Soltu.DM.03G014330, Soltu.DM.03G014340, Soltu.DM.03G014350, Soltu.DM.03G014370, Soltu.DM.03G014400, Soltu.DM.03G014410, Soltu.DM.03G014420, Soltu.DM.03G014430, Soltu.DM.03G014440, Soltu.DM.03G014450,
Soltu.DM.03G014460, Soltu.DM.03G014470, Soltu.DM.03G014480, Soltu.DM.03G014490, Soltu.DM.03G014500, Soltu.DM.03G014510, Soltu.DM.03G014520, Soltu.DM.03G014530, Soltu.DM.03G014540, Soltu.DM.03G014600, Soltu.DM.03G014630, Soltu.DM.03G014680, Soltu.DM.03G014700, Soltu.DM.03G014710, Soltu.DM.03G014730, Soltu.DM.03G014750, Soltu.DM.03G014800, Soltu.DM.03G014820, Soltu.DM.03G014830, Soltu.DM.03G014850, Soltu.DM.03G014860, Soltu.DM.03G014900, Soltu.DM.03G014930, Soltu.DM.03G014940, Soltu.DM.03G014950,
Soltu.DM.03G014960, Soltu.DM.03G014970, Soltu.DM.03G015010, Soltu.DM.03G015020, Soltu.DM.03G015090, Soltu.DM.03G015100, Soltu.DM.03G015110, Soltu.DM.03G015120, Soltu.DM.03G015130, Soltu.DM.03G015140, Soltu.DM.03G015150, Soltu.DM.03G015160, Soltu.DM.03G015170, Soltu.DM.03G015180, Soltu.DM.03G015190, Soltu.DM.03G015200, Soltu.DM.03G015210, Soltu.DM.03G015220, Soltu.DM.03G015230, Soltu.DM.03G015240, Soltu.DM.03G015250, Soltu.DM.03G015290, Soltu.DM.03G015320, Soltu.DM.03G015340, Soltu.DM.03G015380,
Soltu.DM.03G015390, Soltu.DM.03G015400, Soltu.DM.03G015410, Soltu.DM.03G015420, Soltu.DM.03G015430, Soltu.DM.03G015450, Soltu.DM.03G015470, Soltu.DM.03G015490, Soltu.DM.03G015530, Soltu.DM.03G015570, Soltu.DM.03G015580, Soltu.DM.03G015590, Soltu.DM.03G015620, Soltu.DM.03G015640, Soltu.DM.03G015650, Soltu.DM.03G015700, Soltu.DM.03G015730, Soltu.DM.03G015770, Soltu.DM.03G015780, Soltu.DM.03G015790, Soltu.DM.03G015800, Soltu.DM.03G015810, Soltu.DM.03G015820, Soltu.DM.03G015830, Soltu.DM.03G015840,
Soltu.DM.03G015850, Soltu.DM.03G015860, Soltu.DM.03G015870, Soltu.DM.03G015880, Soltu.DM.03G015890, Soltu.DM.03G015900, Soltu.DM.03G015910, Soltu.DM.03G015920, Soltu.DM.03G015930, Soltu.DM.03G015940, Soltu.DM.03G015950, Soltu.DM.03G015980, Soltu.DM.03G015990, Soltu.DM.03G016000, Soltu.DM.03G016040, Soltu.DM.03G016050, Soltu.DM.03G016060, Soltu.DM.03G016080, Soltu.DM.03G016100, Soltu.DM.03G016120, Soltu.DM.03G016140, Soltu.DM.03G016160, Soltu.DM.03G016210, Soltu.DM.03G016230, Soltu.DM.03G016260,
Soltu.DM.03G016320, Soltu.DM.03G016340, Soltu.DM.03G016350, Soltu.DM.03G016360, Soltu.DM.03G016370, Soltu.DM.03G016380, Soltu.DM.03G016390, Soltu.DM.03G016440, Soltu.DM.03G016450, Soltu.DM.03G016460, Soltu.DM.03G016480, Soltu.DM.03G016490, Soltu.DM.03G016500, Soltu.DM.03G016510, Soltu.DM.03G016570, Soltu.DM.03G016580, Soltu.DM.03G016590, Soltu.DM.03G016600, Soltu.DM.03G016610, Soltu.DM.03G016630, Soltu.DM.03G016640, Soltu.DM.03G016660, Soltu.DM.03G016760, Soltu.DM.03G016770, Soltu.DM.03G016780,
Soltu.DM.03G016830, Soltu.DM.03G016910, Soltu.DM.03G017000, Soltu.DM.03G017020, Soltu.DM.03G017030, Soltu.DM.03G017050, Soltu.DM.03G017060, Soltu.DM.03G017130, Soltu.DM.03G017150, Soltu.DM.03G017170, Soltu.DM.03G017180, Soltu.DM.03G017190, Soltu.DM.03G017200, Soltu.DM.03G017240, Soltu.DM.03G017250, Soltu.DM.03G017260, Soltu.DM.03G017270, Soltu.DM.03G017320, Soltu.DM.03G017330, Soltu.DM.03G017360, Soltu.DM.03G017380, Soltu.DM.03G017400, Soltu.DM.03G017410, Soltu.DM.03G017420, Soltu.DM.03G017430,
Soltu.DM.03G017450, Soltu.DM.03G017460, Soltu.DM.03G017530, Soltu.DM.03G017550, Soltu.DM.03G017570, Soltu.DM.03G017580, Soltu.DM.03G017590, Soltu.DM.03G017600, Soltu.DM.03G017610, Soltu.DM.03G017620, Soltu.DM.03G017640, Soltu.DM.03G017670, Soltu.DM.03G017700, Soltu.DM.03G017710, Soltu.DM.03G017720, Soltu.DM.03G017740, Soltu.DM.03G017750, Soltu.DM.03G017790, Soltu.DM.03G017840, Soltu.DM.03G017850, Soltu.DM.03G017860, Soltu.DM.03G017890, Soltu.DM.03G017910, Soltu.DM.03G017940, Soltu.DM.03G017960,
Soltu.DM.03G017980, Soltu.DM.03G017990, Soltu.DM.03G018080, Soltu.DM.03G018090, Soltu.DM.03G018140, Soltu.DM.03G018230, Soltu.DM.03G018260, Soltu.DM.03G018270, Soltu.DM.03G018290, Soltu.DM.03G018300, Soltu.DM.03G018310, Soltu.DM.03G018320, Soltu.DM.03G018330, Soltu.DM.03G018340, Soltu.DM.03G018370, Soltu.DM.03G018380, Soltu.DM.03G018460, Soltu.DM.03G018470, Soltu.DM.03G018490, Soltu.DM.03G018500, Soltu.DM.03G018530, Soltu.DM.03G018540, Soltu.DM.03G018560, Soltu.DM.03G018590, Soltu.DM.03G018620,
Soltu.DM.03G018640, Soltu.DM.03G018650, Soltu.DM.03G018660, Soltu.DM.03G018700, Soltu.DM.03G018710, Soltu.DM.03G018720, Soltu.DM.03G018730, Soltu.DM.03G018780, Soltu.DM.03G018790, Soltu.DM.03G018800, Soltu.DM.03G018810, Soltu.DM.03G018820, Soltu.DM.03G018830, Soltu.DM.03G018860, Soltu.DM.03G018870, Soltu.DM.03G018890, Soltu.DM.03G018900, Soltu.DM.03G018910, Soltu.DM.03G018920, Soltu.DM.03G018930, Soltu.DM.03G018940, Soltu.DM.03G018950, Soltu.DM.03G018960, Soltu.DM.03G018970, Soltu.DM.03G018990,
Soltu.DM.03G019000, Soltu.DM.03G019020, Soltu.DM.03G019050, Soltu.DM.03G019060, Soltu.DM.03G019090, Soltu.DM.03G019100, Soltu.DM.03G019170, Soltu.DM.03G019180, Soltu.DM.03G019190, Soltu.DM.03G019200, Soltu.DM.03G019250, Soltu.DM.03G019260, Soltu.DM.03G019280, Soltu.DM.03G019310, Soltu.DM.03G019320, Soltu.DM.03G019330, Soltu.DM.03G019360, Soltu.DM.03G019400, Soltu.DM.03G019410, Soltu.DM.03G019430, Soltu.DM.03G019440, Soltu.DM.03G019450, Soltu.DM.03G019480, Soltu.DM.03G019490, Soltu.DM.03G019520,
Soltu.DM.03G019530, Soltu.DM.03G019590, Soltu.DM.03G019600, Soltu.DM.03G019610, Soltu.DM.03G019630, Soltu.DM.03G019650, Soltu.DM.03G019660, Soltu.DM.03G019710, Soltu.DM.03G019720, Soltu.DM.03G019730, Soltu.DM.03G019740, Soltu.DM.03G019750, Soltu.DM.03G019760, Soltu.DM.03G019780, Soltu.DM.03G019810, Soltu.DM.03G019840, Soltu.DM.03G019860, Soltu.DM.03G019870, Soltu.DM.03G019950, Soltu.DM.03G019960, Soltu.DM.03G019970, Soltu.DM.03G019990, Soltu.DM.03G020040, Soltu.DM.03G020150, Soltu.DM.03G020210,
Soltu.DM.03G020240, Soltu.DM.03G020250, Soltu.DM.03G020260, Soltu.DM.03G020300, Soltu.DM.03G020310, Soltu.DM.03G020350, Soltu.DM.03G020360, Soltu.DM.03G020410, Soltu.DM.03G020420, Soltu.DM.03G020440, Soltu.DM.03G020490, Soltu.DM.03G020510, Soltu.DM.03G020520, Soltu.DM.03G020530, Soltu.DM.03G020540, Soltu.DM.03G020550, Soltu.DM.03G020560, Soltu.DM.03G020570, Soltu.DM.03G020600, Soltu.DM.03G020610, Soltu.DM.03G020620, Soltu.DM.03G020630, Soltu.DM.03G020640, Soltu.DM.03G020650, Soltu.DM.03G020660,
Soltu.DM.03G020670, Soltu.DM.03G020690, Soltu.DM.03G020700, Soltu.DM.03G020720, Soltu.DM.03G020750, Soltu.DM.03G020770, Soltu.DM.03G020820, Soltu.DM.03G020850, Soltu.DM.03G020970, Soltu.DM.03G021010, Soltu.DM.03G021020, Soltu.DM.03G021050, Soltu.DM.03G021090, Soltu.DM.03G021100, Soltu.DM.03G021110, Soltu.DM.03G021170, Soltu.DM.03G021230, Soltu.DM.03G021240, Soltu.DM.03G021250, Soltu.DM.03G021260, Soltu.DM.03G021270, Soltu.DM.03G021280, Soltu.DM.03G021300, Soltu.DM.03G021310, Soltu.DM.03G021320,
Soltu.DM.03G021350, Soltu.DM.03G021370, Soltu.DM.03G021380, Soltu.DM.03G021390, Soltu.DM.03G021420, Soltu.DM.03G021430, Soltu.DM.03G021480, Soltu.DM.03G021490, Soltu.DM.03G021510, Soltu.DM.03G021520, Soltu.DM.03G021530, Soltu.DM.03G021540, Soltu.DM.03G021550, Soltu.DM.03G021560, Soltu.DM.03G021570, Soltu.DM.03G021580, Soltu.DM.03G021610, Soltu.DM.03G021620, Soltu.DM.03G021630, Soltu.DM.03G021640, Soltu.DM.03G021680, Soltu.DM.03G021740, Soltu.DM.03G021770, Soltu.DM.03G021790, Soltu.DM.03G021800,
Soltu.DM.03G021810, Soltu.DM.03G021820, Soltu.DM.03G021830, Soltu.DM.03G021850, Soltu.DM.03G021900, Soltu.DM.03G021920, Soltu.DM.03G021930, Soltu.DM.03G021960, Soltu.DM.03G021980, Soltu.DM.03G022020, Soltu.DM.03G022030, Soltu.DM.03G022090, Soltu.DM.03G022100, Soltu.DM.03G022120, Soltu.DM.03G022140, Soltu.DM.03G022150, Soltu.DM.03G022160, Soltu.DM.03G022180, Soltu.DM.03G022270, Soltu.DM.03G022280, Soltu.DM.03G022320, Soltu.DM.03G022330, Soltu.DM.03G022360, Soltu.DM.03G022390, Soltu.DM.03G022400,
Soltu.DM.03G022410, Soltu.DM.03G022510, Soltu.DM.03G022520, Soltu.DM.03G022530, Soltu.DM.03G022560, Soltu.DM.03G022590, Soltu.DM.03G022610, Soltu.DM.03G022660, Soltu.DM.03G022670, Soltu.DM.03G022690, Soltu.DM.03G022700, Soltu.DM.03G022710, Soltu.DM.03G022760, Soltu.DM.03G022790, Soltu.DM.03G022820, Soltu.DM.03G022830, Soltu.DM.03G022870, Soltu.DM.03G022890, Soltu.DM.03G022930, Soltu.DM.03G022960, Soltu.DM.03G022980, Soltu.DM.03G022990, Soltu.DM.03G023000, Soltu.DM.03G023010, Soltu.DM.03G023030,
Soltu.DM.03G023040, Soltu.DM.03G023050, Soltu.DM.03G023070, Soltu.DM.03G023110, Soltu.DM.03G023150, Soltu.DM.03G023170, Soltu.DM.03G023180, Soltu.DM.03G023190, Soltu.DM.03G023230, Soltu.DM.03G023270, Soltu.DM.03G023320, Soltu.DM.03G023330, Soltu.DM.03G023360, Soltu.DM.03G023370, Soltu.DM.03G023410, Soltu.DM.03G023420, Soltu.DM.03G023430, Soltu.DM.03G023550, Soltu.DM.03G023560, Soltu.DM.03G023570, Soltu.DM.03G023580, Soltu.DM.03G023590, Soltu.DM.03G023600, Soltu.DM.03G023610, Soltu.DM.03G023620,
Soltu.DM.03G023630, Soltu.DM.03G023640, Soltu.DM.03G023650, Soltu.DM.03G023660, Soltu.DM.03G023670, Soltu.DM.03G023680, Soltu.DM.03G023690, Soltu.DM.03G023700, Soltu.DM.03G023750, Soltu.DM.03G023760, Soltu.DM.03G023780, Soltu.DM.03G023790, Soltu.DM.03G023800, Soltu.DM.03G023810, Soltu.DM.03G023830, Soltu.DM.03G023860, Soltu.DM.03G023870, Soltu.DM.03G023910, Soltu.DM.03G023930, Soltu.DM.03G023950, Soltu.DM.03G023980, Soltu.DM.03G024030, Soltu.DM.03G024060, Soltu.DM.03G024120, Soltu.DM.03G024140,
Soltu.DM.03G024170, Soltu.DM.03G024180, Soltu.DM.03G024220, Soltu.DM.03G024230, Soltu.DM.03G024260, Soltu.DM.03G024280, Soltu.DM.03G024290, Soltu.DM.03G024310, Soltu.DM.03G024320, Soltu.DM.03G024380, Soltu.DM.03G024390, Soltu.DM.03G024410, Soltu.DM.03G024440, Soltu.DM.03G024450, Soltu.DM.03G024480, Soltu.DM.03G024490, Soltu.DM.03G024500, Soltu.DM.03G024510, Soltu.DM.03G024550, Soltu.DM.03G024570, Soltu.DM.03G024590, Soltu.DM.03G024650, Soltu.DM.03G024750, Soltu.DM.03G024770, Soltu.DM.03G024790,
Soltu.DM.03G024800, Soltu.DM.03G024810, Soltu.DM.03G024830, Soltu.DM.03G024850, Soltu.DM.03G024860, Soltu.DM.03G024880, Soltu.DM.03G024890, Soltu.DM.03G024910, Soltu.DM.03G024940, Soltu.DM.03G024960, Soltu.DM.03G025010, Soltu.DM.03G025040, Soltu.DM.03G025050, Soltu.DM.03G025080, Soltu.DM.03G025160, Soltu.DM.03G025220, Soltu.DM.03G025230, Soltu.DM.03G025240, Soltu.DM.03G025250, Soltu.DM.03G025260, Soltu.DM.03G025270, Soltu.DM.03G025280, Soltu.DM.03G025290, Soltu.DM.03G025310, Soltu.DM.03G025520,
Soltu.DM.03G025580, Soltu.DM.03G025620, Soltu.DM.03G025680, Soltu.DM.03G025690, Soltu.DM.03G025700, Soltu.DM.03G025740, Soltu.DM.03G025760, Soltu.DM.03G025790, Soltu.DM.03G025800, Soltu.DM.03G025820, Soltu.DM.03G025830, Soltu.DM.03G025840, Soltu.DM.03G025850, Soltu.DM.03G025870, Soltu.DM.03G025910, Soltu.DM.03G025920, Soltu.DM.03G025930, Soltu.DM.03G025940, Soltu.DM.03G025960, Soltu.DM.03G025970, Soltu.DM.03G026020, Soltu.DM.03G026050, Soltu.DM.03G026100, Soltu.DM.03G026110, Soltu.DM.03G026120,
Soltu.DM.03G026130, Soltu.DM.03G026140, Soltu.DM.03G026150, Soltu.DM.03G026170, Soltu.DM.03G026200, Soltu.DM.03G026220, Soltu.DM.03G026230, Soltu.DM.03G026250, Soltu.DM.03G026270, Soltu.DM.03G026280, Soltu.DM.03G026290, Soltu.DM.03G026320, Soltu.DM.03G026350, Soltu.DM.03G026360, Soltu.DM.03G026390, Soltu.DM.03G026420, Soltu.DM.03G026440, Soltu.DM.03G026450, Soltu.DM.03G026470, Soltu.DM.03G026490, Soltu.DM.03G026500, Soltu.DM.03G026510, Soltu.DM.03G026530, Soltu.DM.03G026540, Soltu.DM.03G026560,
Soltu.DM.03G026570, Soltu.DM.03G026580, Soltu.DM.03G026600, Soltu.DM.03G026610, Soltu.DM.03G026620, Soltu.DM.03G026630, Soltu.DM.03G026640, Soltu.DM.03G026650, Soltu.DM.03G026660, Soltu.DM.03G026690, Soltu.DM.03G026700, Soltu.DM.03G026720, Soltu.DM.03G026740, Soltu.DM.03G026800, Soltu.DM.03G026830, Soltu.DM.03G026840, Soltu.DM.03G026850, Soltu.DM.03G026860, Soltu.DM.03G026890, Soltu.DM.03G026900, Soltu.DM.03G026910, Soltu.DM.03G026960, Soltu.DM.03G026980, Soltu.DM.03G027040, Soltu.DM.03G027050,
Soltu.DM.03G027060, Soltu.DM.03G027080, Soltu.DM.03G027090, Soltu.DM.03G027100, Soltu.DM.03G027120, Soltu.DM.03G027160, Soltu.DM.03G027190, Soltu.DM.03G027200, Soltu.DM.03G027210, Soltu.DM.03G027220, Soltu.DM.03G027230, Soltu.DM.03G027280, Soltu.DM.03G027290, Soltu.DM.03G027320, Soltu.DM.03G027370, Soltu.DM.03G027380, Soltu.DM.03G027390, Soltu.DM.03G027400, Soltu.DM.03G027410, Soltu.DM.03G027420, Soltu.DM.03G027440, Soltu.DM.03G027460, Soltu.DM.03G027470, Soltu.DM.03G027490, Soltu.DM.03G027500,
Soltu.DM.03G027540, Soltu.DM.03G027550, Soltu.DM.03G027580, Soltu.DM.03G027590, Soltu.DM.03G027600, Soltu.DM.03G027650, Soltu.DM.03G027680, Soltu.DM.03G027740, Soltu.DM.03G027750, Soltu.DM.03G027780, Soltu.DM.03G027840, Soltu.DM.03G027900, Soltu.DM.03G027920, Soltu.DM.03G027930, Soltu.DM.03G027940, Soltu.DM.03G027970, Soltu.DM.03G027990, Soltu.DM.03G028010, Soltu.DM.03G028040, Soltu.DM.03G028060, Soltu.DM.03G028070, Soltu.DM.03G028110, Soltu.DM.03G028140, Soltu.DM.03G028190, Soltu.DM.03G028200,
Soltu.DM.03G028210, Soltu.DM.03G028230, Soltu.DM.03G028240, Soltu.DM.03G028250, Soltu.DM.03G028270, Soltu.DM.03G028330, Soltu.DM.03G028340, Soltu.DM.03G028350, Soltu.DM.03G028410, Soltu.DM.03G028450, Soltu.DM.03G028460, Soltu.DM.03G028490, Soltu.DM.03G028510, Soltu.DM.03G028520, Soltu.DM.03G028530, Soltu.DM.03G028680, Soltu.DM.03G028690, Soltu.DM.03G028700, Soltu.DM.03G028720, Soltu.DM.03G028740, Soltu.DM.03G028750, Soltu.DM.03G028770, Soltu.DM.03G028780, Soltu.DM.03G028800, Soltu.DM.03G028870,
Soltu.DM.03G028890, Soltu.DM.03G028950, Soltu.DM.03G028970, Soltu.DM.03G029010, Soltu.DM.03G029070, Soltu.DM.03G029110, Soltu.DM.03G029190, Soltu.DM.03G029220, Soltu.DM.03G029250, Soltu.DM.03G029260, Soltu.DM.03G029310, Soltu.DM.03G029320, Soltu.DM.03G029330, Soltu.DM.03G029380, Soltu.DM.03G029400, Soltu.DM.03G029410, Soltu.DM.03G029430, Soltu.DM.03G029440, Soltu.DM.03G029470, Soltu.DM.03G029510, Soltu.DM.03G029520, Soltu.DM.03G029530, Soltu.DM.03G029540, Soltu.DM.03G029550, Soltu.DM.03G029560,
Soltu.DM.03G029580, Soltu.DM.03G029590, Soltu.DM.03G029620, Soltu.DM.03G029630, Soltu.DM.03G029650, Soltu.DM.03G029670, Soltu.DM.03G029700, Soltu.DM.03G029710, Soltu.DM.03G029720, Soltu.DM.03G029740, Soltu.DM.03G029760, Soltu.DM.03G029800, Soltu.DM.03G029810, Soltu.DM.03G029820, Soltu.DM.03G029860, Soltu.DM.03G029920, Soltu.DM.03G029930, Soltu.DM.03G029970, Soltu.DM.03G029990, Soltu.DM.03G030030, Soltu.DM.03G030090, Soltu.DM.03G030120, Soltu.DM.03G030140, Soltu.DM.03G030160, Soltu.DM.03G030190,
Soltu.DM.03G030200, Soltu.DM.03G030210, Soltu.DM.03G030220, Soltu.DM.03G030240, Soltu.DM.03G030250, Soltu.DM.03G030280, Soltu.DM.03G030290, Soltu.DM.03G030300, Soltu.DM.03G030310, Soltu.DM.03G030320, Soltu.DM.03G030330, Soltu.DM.03G030340, Soltu.DM.03G030350, Soltu.DM.03G030360, Soltu.DM.03G030370, Soltu.DM.03G030380, Soltu.DM.03G030390, Soltu.DM.03G030420, Soltu.DM.03G030450, Soltu.DM.03G030480, Soltu.DM.03G030490, Soltu.DM.03G030500, Soltu.DM.03G030510, Soltu.DM.03G030540, Soltu.DM.03G030550,
Soltu.DM.03G030580, Soltu.DM.03G030590, Soltu.DM.03G030600, Soltu.DM.03G030610, Soltu.DM.03G030620, Soltu.DM.03G030640, Soltu.DM.03G030660, Soltu.DM.03G030700, Soltu.DM.03G030710, Soltu.DM.03G030720, Soltu.DM.03G030730, Soltu.DM.03G030750, Soltu.DM.03G030760, Soltu.DM.03G030770, Soltu.DM.03G030840, Soltu.DM.03G030850, Soltu.DM.03G030870, Soltu.DM.03G030900, Soltu.DM.03G030930, Soltu.DM.03G030950, Soltu.DM.03G030990, Soltu.DM.03G031000, Soltu.DM.03G031010, Soltu.DM.03G031020, Soltu.DM.03G031030,
Soltu.DM.03G031040, Soltu.DM.03G031050, Soltu.DM.03G031070, Soltu.DM.03G031080, Soltu.DM.03G031090, Soltu.DM.03G031120, Soltu.DM.03G031130, Soltu.DM.03G031140, Soltu.DM.03G031180, Soltu.DM.03G031190, Soltu.DM.03G031210, Soltu.DM.03G031240, Soltu.DM.03G031250, Soltu.DM.03G031270, Soltu.DM.03G031280, Soltu.DM.03G031290, Soltu.DM.03G031340, Soltu.DM.03G031360, Soltu.DM.03G031370, Soltu.DM.03G031380, Soltu.DM.03G031390, Soltu.DM.03G031400, Soltu.DM.03G031410, Soltu.DM.03G031420, Soltu.DM.03G031450,
Soltu.DM.03G031460, Soltu.DM.03G031470, Soltu.DM.03G031480, Soltu.DM.03G031500, Soltu.DM.03G031510, Soltu.DM.03G031530, Soltu.DM.03G031560, Soltu.DM.03G031580, Soltu.DM.03G031590, Soltu.DM.03G031600, Soltu.DM.03G031610, Soltu.DM.03G031620, Soltu.DM.03G031630, Soltu.DM.03G031650, Soltu.DM.03G031660, Soltu.DM.03G031670, Soltu.DM.03G031680, Soltu.DM.03G031690, Soltu.DM.03G031720, Soltu.DM.03G031780, Soltu.DM.03G031790, Soltu.DM.03G031800, Soltu.DM.03G031810, Soltu.DM.03G031840, Soltu.DM.03G031850,
Soltu.DM.03G031890, Soltu.DM.03G031900, Soltu.DM.03G031910, Soltu.DM.03G031960, Soltu.DM.03G031980, Soltu.DM.03G031990, Soltu.DM.03G032030, Soltu.DM.03G032050, Soltu.DM.03G032060, Soltu.DM.03G032070, Soltu.DM.03G032100, Soltu.DM.03G032120, Soltu.DM.03G032130, Soltu.DM.03G032140, Soltu.DM.03G032160, Soltu.DM.03G032190, Soltu.DM.03G032220, Soltu.DM.03G032260, Soltu.DM.03G032270, Soltu.DM.03G032280, Soltu.DM.03G032290, Soltu.DM.03G032310, Soltu.DM.03G032320, Soltu.DM.03G032340, Soltu.DM.03G032380,
Soltu.DM.03G032390, Soltu.DM.03G032400, Soltu.DM.03G032410, Soltu.DM.03G032440, Soltu.DM.03G032470, Soltu.DM.03G032530, Soltu.DM.03G032560, Soltu.DM.03G032570, Soltu.DM.03G032590, Soltu.DM.03G032600, Soltu.DM.03G032610, Soltu.DM.03G032650, Soltu.DM.03G032690, Soltu.DM.03G032700, Soltu.DM.03G032710, Soltu.DM.03G032740, Soltu.DM.03G032750, Soltu.DM.03G032780, Soltu.DM.03G032800, Soltu.DM.03G032810, Soltu.DM.03G032830, Soltu.DM.03G032850, Soltu.DM.03G032860, Soltu.DM.03G032870, Soltu.DM.03G032910,
Soltu.DM.03G032930, Soltu.DM.03G032960, Soltu.DM.03G032970, Soltu.DM.03G032980, Soltu.DM.03G032990, Soltu.DM.03G033000, Soltu.DM.03G033010, Soltu.DM.03G033060, Soltu.DM.03G033070, Soltu.DM.03G033130, Soltu.DM.03G033150, Soltu.DM.03G033210, Soltu.DM.03G033220, Soltu.DM.03G033230, Soltu.DM.03G033250, Soltu.DM.03G033280, Soltu.DM.03G033290, Soltu.DM.03G033300, Soltu.DM.03G033330, Soltu.DM.03G033340, Soltu.DM.03G033360, Soltu.DM.03G033370, Soltu.DM.03G033490, Soltu.DM.03G033500, Soltu.DM.03G033520

MapMan bin: not assigned
Identifier: 35
Child terms with annotated genes: not assigned > not annotated (37443)
